L-histidine degradation into L-glutamate in Picrophilus oshimae DSM 9789

Class: Amino-acid degradation. Proteins placed by automatic annotation (unreviewed entries).

Sub-pathway: N-formimidoyl-L-glutamate from L-histidine
Step 1 of 3: histidine ammonia-lyase (EC 4.3.1.3). Genes: SAMN02745355_1424 (A0A8G2FXU9)
  L-histidine = trans-urocanate + NH4(+) [RHEA:21232]

Not placed at a step:
Other members. Genes: SAMN02745355_1420 (A0A8G2FXT8), SAMN02745355_1025 (A0A8G2L7K8)
